Galactose metabolism in Desulfurobacterium thermolithotrophum DSM 11699

Class: Carbohydrate metabolism. Proteins placed by automatic annotation (unreviewed entries).

Member: UDP-glucose 4-epimerase (EC 5.1.3.2). Genes: Dester_1377 (F0S1K5)
  UDP-alpha-D-glucose = UDP-alpha-D-galactose [RHEA:22168]
